Glutamine biosynthesis in Natronoglycomyces albus DSM 106290

Genome GCF_016925535.1 (Actinomycetota); 6 of 6 orthologous groups present.

- GdhA, Glutamate dehydrogenase (COG0334; EC 1.4.1.2;EC 1.4.1.4): JQS30_RS16160 (WP_213171266.1, 359 aa)
- GlnA, Glutamine synthetase (COG0174; EC 6.3.1.2): JQS30_RS05135 (WP_213172302.1, 474 aa), JQS30_RS05915 (WP_213172446.1, 449 aa)
- GltB1, Glutamate synthase domain 1 (COG0067; EC 1.4.1.13): JQS30_RS09200 (WP_246497837.1, 1530 aa)
- GltB2, Glutamate synthase domain 2 (COG0069; EC 1.4.1.13): JQS30_RS09200 (WP_246497837.1, 1530 aa)
- GltB3, Glutamate synthase domain 3 (COG0070; EC 1.4.1.13): JQS30_RS09200 (WP_246497837.1, 1530 aa)
- GltD, NADPH-dependent glutamate synthase small chain (COG0493; EC 1.4.1.13): JQS30_RS09195 (WP_213169995.1, 486 aa)
